Organism: Actinidia chinensis
Source: PlantRegMap
Method: promoter scan with the factor's binding motif, no further support

Genes with the motif in their promoter (1731):
Achn000431, Achn000731, Achn000881, Achn001221, Achn001351, Achn001541, Achn001651, Achn001941, Achn002031, Achn002091, Achn002191, Achn003141, Achn003311, Achn003661, Achn003701, Achn004171, Achn004341, Achn004471, Achn004781, Achn004921, Achn005061, Achn005091, Achn005181, Achn005271, Achn005401,
Achn005421, Achn005491, Achn005971, Achn006011, Achn006261, Achn006311, Achn006431, Achn006451, Achn006911, Achn007421, Achn007951, Achn008351, Achn008921, Achn008971, Achn009061, Achn009151, Achn009211, Achn010121, Achn010281, Achn010351, Achn010521, Achn010561, Achn010571, Achn010681, Achn010761,
Achn011001, Achn011071, Achn011321, Achn011581, Achn011651, Achn011691, Achn011791, Achn011991, Achn012111, Achn012161, Achn012551, Achn012561, Achn012641, Achn012711, Achn012721, Achn012761, Achn013201, Achn013681, Achn014001, Achn014871, Achn015051, Achn015161, Achn015241, Achn015271, Achn015581,
Achn015661, Achn015821, Achn015991, Achn016241, Achn016251, Achn017001, Achn017181, Achn017321, Achn017491, Achn017931, Achn018401, Achn018581, Achn018601, Achn018611, Achn018681, Achn018731, Achn018841, Achn018991, Achn019581, Achn019861, Achn019881, Achn020401, Achn020571, Achn020631, Achn020771,
Achn021021, Achn021071, Achn021361, Achn021861, Achn022071, Achn022371, Achn022441, Achn022551, Achn022901, Achn023401, Achn023691, Achn023801, Achn024071, Achn024141, Achn024151, Achn024361, Achn024671, Achn024711, Achn024831, Achn025261, Achn025441, Achn025811, Achn026031, Achn026891, Achn026961,
Achn026981, Achn027231, Achn027471, Achn027501, Achn028141, Achn028841, Achn029141, Achn029671, Achn029921, Achn030671, Achn031171, Achn031271, Achn031291, Achn031361, Achn031411, Achn032271, Achn033021, Achn033491, Achn033921, Achn034041, Achn034351, Achn034401, Achn034511, Achn034531, Achn035191,
Achn035511, Achn035591, Achn035601, Achn035751, Achn036041, Achn036381, Achn036531, Achn036641, Achn036851, Achn037031, Achn037061, Achn037101, Achn037641, Achn037651, Achn038271, Achn038411, Achn038451, Achn038741, Achn038811, Achn038931, Achn039181, Achn039481, Achn039591, Achn039851, Achn040031,
Achn040041, Achn040211, Achn040361, Achn040421, Achn040921, Achn040931, Achn040951, Achn041241, Achn041261, Achn041331, Achn041411, Achn041651, Achn041831, Achn042351, Achn042691, Achn043221, Achn043261, Achn043271, Achn043291, Achn043761, Achn044091, Achn044571, Achn044761, Achn045211, Achn045721,
Achn045851, Achn046001, Achn046111, Achn046271, Achn046521, Achn046881, Achn046911, Achn047481, Achn047681, Achn047751, Achn047781, Achn048181, Achn048211, Achn048291, Achn048391, Achn048991, Achn049281, Achn049301, Achn049311, Achn049651, Achn049711, Achn049771, Achn049811, Achn049861, Achn050041,
Achn050071, Achn050201, Achn050551, Achn051121, Achn051131, Achn051451, Achn051731, Achn051791, Achn051871, Achn051931, Achn052151, Achn052231, Achn053491, Achn054271, Achn055361, Achn055411, Achn055431, Achn055541, Achn055821, Achn056041, Achn056141, Achn056621, Achn056671, Achn056761, Achn057251,
Achn057871, Achn058281, Achn058371, Achn058381, Achn059131, Achn059141, Achn059371, Achn059531, Achn060021, Achn060291, Achn060521, Achn060551, Achn060631, Achn061201, Achn061601, Achn062241, Achn062291, Achn062551, Achn062591, Achn062921, Achn063381, Achn063591, Achn063771, Achn063851, Achn064001,
Achn064371, Achn064631, Achn064651, Achn064721, Achn065191, Achn065261, Achn066431, Achn066711, Achn067651, Achn067761, Achn068351, Achn068361, Achn068791, Achn069911, Achn069991, Achn070321, Achn070431, Achn070561, Achn070681, Achn070831, Achn071281, Achn071891, Achn072371, Achn072421, Achn072461,
Achn073071, Achn073081, Achn073381, Achn073581, Achn074031, Achn074691, Achn074871, Achn075031, Achn075521, Achn076281, Achn076391, Achn076411, Achn077131, Achn077221, Achn077801, Achn078161, Achn078351, Achn078421, Achn078461, Achn078501, Achn079231, Achn079331, Achn079561, Achn080471, Achn080551,
Achn080721, Achn081361, Achn081811, Achn081831, Achn081871, Achn081891, Achn081971, Achn082201, Achn082411, Achn082481, Achn082621, Achn082871, Achn083031, Achn083051, Achn083361, Achn083831, Achn084491, Achn084671, Achn084721, Achn085151, Achn085401, Achn085461, Achn085551, Achn085731, Achn086281,
Achn086301, Achn086511, Achn086681, Achn086691, Achn086851, Achn087081, Achn087521, Achn087611, Achn087741, Achn087901, Achn088531, Achn088781, Achn089081, Achn089301, Achn090411, Achn090531, Achn090781, Achn091061, Achn091071, Achn091311, Achn092091, Achn092751, Achn092781, Achn093101, Achn093111,
Achn093211, Achn093291, Achn093741, Achn093831, Achn093941, Achn094121, Achn094271, Achn094541, Achn094891, Achn095271, Achn095671, Achn095711, Achn095761, Achn095801, Achn096071, Achn096211, Achn096861, Achn097101, Achn097191, Achn097551, Achn098391, Achn098561, Achn098621, Achn098641, Achn098831,
Achn099041, Achn099111, Achn099331, Achn099341, Achn099501, Achn099741, Achn099801, Achn100381, Achn100561, Achn100771, Achn101271, Achn101401, Achn101471, Achn101731, Achn102001, Achn102191, Achn102201, Achn102291, Achn102661, Achn102681, Achn102971, Achn103761, Achn103921, Achn103931, Achn104081,
Achn104631, Achn104721, Achn105011, Achn105121, Achn105261, Achn105401, Achn105461, Achn105541, Achn105801, Achn106821, Achn106871, Achn107001, Achn107591, Achn107841, Achn108101, Achn108311, Achn108421, Achn108831, Achn109021, Achn109231, Achn109891, Achn109941, Achn110401, Achn110461, Achn110561,
Achn110621, Achn111051, Achn111341, Achn111591, Achn111601, Achn111631, Achn111701, Achn111841, Achn112111, Achn112541, Achn112701, Achn112721, Achn112771, Achn112891, Achn112901, Achn112961, Achn113181, Achn113411, Achn113421, Achn113521, Achn113781, Achn114111, Achn114261, Achn114911, Achn115211,
Achn115271, Achn115471, Achn115751, Achn116121, Achn116271, Achn116311, Achn116651, Achn116761, Achn116871, Achn117021, Achn117091, Achn117171, Achn117191, Achn117581, Achn117651, Achn117881, Achn118021, Achn118611, Achn119131, Achn119181, Achn119241, Achn119921, Achn120081, Achn120191, Achn120901,
Achn121041, Achn121591, Achn121601, Achn121771, Achn121851, Achn121911, Achn122091, Achn122491, Achn122551, Achn122621, Achn123161, Achn123481, Achn124111, Achn124151, Achn125001, Achn125191, Achn125261, Achn125361, Achn125901, Achn125981, Achn125991, Achn126361, Achn126401, Achn126461, Achn126941,
Achn126951, Achn127081, Achn127141, Achn127761, Achn128311, Achn128361, Achn128651, Achn128951, Achn129651, Achn129971, Achn130231, Achn130241, Achn130451, Achn131371, Achn131771, Achn132041, Achn133231, Achn133341, Achn133351, Achn133661, Achn133861, Achn134001, Achn134171, Achn134411, Achn134421,
Achn134601, Achn134641, Achn134951, Achn135151, Achn135161, Achn135381, Achn135491, Achn135771, Achn136421, Achn136551, Achn136651, Achn136971, Achn137021, Achn138521, Achn138611, Achn138791, Achn138901, Achn138981, Achn139041, Achn139081, Achn139291, Achn139351, Achn139401, Achn139421, Achn139511,
Achn139631, Achn139831, Achn140141, Achn140411, Achn140421, Achn140561, Achn140601, Achn140631, Achn140841, Achn140921, Achn140971, Achn141051, Achn141241, Achn141431, Achn141491, Achn141751, Achn141921, Achn142081, Achn142131, Achn142261, Achn142321, Achn143491, Achn143591, Achn143741, Achn144551,
Achn144901, Achn144931, Achn145061, Achn145211, Achn145371, Achn145441, Achn145451, Achn145511, Achn145791, Achn145901, Achn146121, Achn146501, Achn146711, Achn147021, Achn147081, Achn147171, Achn147181, Achn147491, Achn147621, Achn148571, Achn148721, Achn148811, Achn149111, Achn149121, Achn149591,
Achn149771, Achn149921, Achn150031, Achn150281, Achn150361, Achn150821, Achn150951, Achn151081, Achn152041, Achn152371, Achn153171, Achn153301, Achn153541, Achn153891, Achn153901, Achn154161, Achn154581, Achn154821, Achn154931, Achn154981, Achn155211, Achn155501, Achn155581, Achn155791, Achn155821,
Achn155881, Achn155941, Achn156161, Achn156201, Achn156391, Achn156991, Achn157111, Achn157631, Achn157721, Achn158121, Achn158461, Achn158891, Achn158971, Achn159131, Achn159281, Achn159321, Achn159871, Achn160701, Achn160861, Achn160941, Achn161111, Achn161251, Achn161271, Achn161361, Achn162301,
Achn162321, Achn162841, Achn163221, Achn163461, Achn163491, Achn163601, Achn164061, Achn164341, Achn164471, Achn164521, Achn164531, Achn164581, Achn164591, Achn165511, Achn166021, Achn166151, Achn166231, Achn166321, Achn166651, Achn166721, Achn167051, Achn167061, Achn167101, Achn167261, Achn167551,
Achn167711, Achn167951, Achn167961, Achn168071, Achn168191, Achn168551, Achn168661, Achn168751, Achn169211, Achn169651, Achn169991, Achn170321, Achn170351, Achn170441, Achn170551, Achn171201, Achn171311, Achn171351, Achn171411, Achn171421, Achn171611, Achn171941, Achn172151, Achn172511, Achn172551,
Achn172621, Achn172751, Achn172881, Achn172901, Achn172911, Achn173151, Achn173471, Achn173671, Achn173791, Achn174091, Achn174211, Achn174331, Achn174461, Achn174481, Achn174641, Achn174711, Achn175211, Achn175731, Achn176291, Achn176361, Achn176961, Achn177211, Achn177261, Achn177361, Achn177471,
Achn177681, Achn177691, Achn177771, Achn178131, Achn178141, Achn178371, Achn178611, Achn178691, Achn178791, Achn178861, Achn179411, Achn180051, Achn180341, Achn180351, Achn180551, Achn180631, Achn181271, Achn181341, Achn181621, Achn181681, Achn181851, Achn181951, Achn182111, Achn182371, Achn182381,
Achn182401, Achn182501, Achn182821, Achn182851, Achn182861, Achn182941, Achn183011, Achn183031, Achn183101, Achn183161, Achn183191, Achn183771, Achn183861, Achn183901, Achn183911, Achn183971, Achn184211, Achn184241, Achn184321, Achn184621, Achn184701, Achn184711, Achn185121, Achn185401, Achn185761,
Achn186011, Achn186121, Achn186231, Achn186461, Achn186631, Achn186661, Achn187061, Achn187281, Achn187291, Achn187591, Achn187861, Achn188061, Achn188221, Achn188591, Achn188791, Achn188891, Achn189301, Achn189451, Achn189491, Achn189561, Achn189981, Achn190131, Achn190171, Achn190401, Achn190691,
Achn191161, Achn191501, Achn191531, Achn191571, Achn191601, Achn192161, Achn192211, Achn192421, Achn192481, Achn192721, Achn192901, Achn193091, Achn193451, Achn194161, Achn194671, Achn194711, Achn195121, Achn195471, Achn195501, Achn195731, Achn196271, Achn196411, Achn196621, Achn196661, Achn197001,
Achn197071, Achn197161, Achn197241, Achn197491, Achn197501, Achn198001, Achn198021, Achn198521, Achn198631, Achn198671, Achn199481, Achn199711, Achn199791, Achn199981, Achn200771, Achn200861, Achn200891, Achn200901, Achn201011, Achn201091, Achn201291, Achn201931, Achn201961, Achn202081, Achn202371,
Achn202561, Achn203071, Achn203381, Achn203391, Achn203501, Achn203541, Achn203621, Achn203811, Achn204581, Achn204761, Achn205451, Achn205811, Achn205861, Achn205951, Achn206761, Achn207151, Achn207431, Achn207511, Achn207711, Achn208551, Achn208651, Achn208881, Achn209451, Achn209841, Achn210101,
Achn210611, Achn210781, Achn211031, Achn211301, Achn211661, Achn211671, Achn211761, Achn211781, Achn211891, Achn212381, Achn212681, Achn212811, Achn212821, Achn212931, Achn213051, Achn213351, Achn213691, Achn213891, Achn214031, Achn214501, Achn214511, Achn214561, Achn214791, Achn214861, Achn215111,
Achn215401, Achn215411, Achn215551, Achn215641, Achn215661, Achn216301, Achn216361, Achn216401, Achn216511, Achn216531, Achn216991, Achn217001, Achn217211, Achn217221, Achn217381, Achn217531, Achn217681, Achn217761, Achn217801, Achn217861, Achn218141, Achn218311, Achn218571, Achn218751, Achn219021,
Achn219131, Achn219651, Achn219941, Achn220361, Achn220491, Achn220691, Achn220851, Achn221161, Achn221441, Achn221451, Achn221611, Achn221771, Achn221901, Achn221931, Achn222381, Achn222471, Achn222491, Achn223171, Achn223461, Achn223561, Achn223721, Achn223911, Achn224261, Achn224661, Achn224951,
Achn224991, Achn225111, Achn225261, Achn225401, Achn225411, Achn226301, Achn226311, Achn226931, Achn226941, Achn226981, Achn226991, Achn227461, Achn227761, Achn228181, Achn228191, Achn228641, Achn228701, Achn228891, Achn228951, Achn229301, Achn229401, Achn230051, Achn230981, Achn231061, Achn231081,
Achn231211, Achn231431, Achn231441, Achn231631, Achn232261, Achn232361, Achn232391, Achn232441, Achn232941, Achn233291, Achn233751, Achn233971, Achn234261, Achn234991, Achn235261, Achn235761, Achn236191, Achn236321, Achn236451, Achn236761, Achn236821, Achn237071, Achn237131, Achn237521, Achn237831,
Achn238071, Achn238651, Achn238881, Achn238981, Achn239191, Achn239341, Achn239681, Achn239881, Achn240731, Achn240911, Achn241931, Achn242691, Achn242741, Achn242871, Achn243101, Achn243271, Achn243281, Achn243681, Achn244321, Achn244371, Achn244431, Achn244651, Achn244751, Achn244761, Achn244841,
Achn245401, Achn246141, Achn246181, Achn246301, Achn246741, Achn247111, Achn247191, Achn247341, Achn247401, Achn247541, Achn247691, Achn247711, Achn247761, Achn247951, Achn247961, Achn248031, Achn248101, Achn248381, Achn248481, Achn248731, Achn248971, Achn249461, Achn249471, Achn249591, Achn250151,
Achn250221, Achn250511, Achn250931, Achn250961, Achn251071, Achn251531, Achn251571, Achn251631, Achn251801, Achn251941, Achn252251, Achn252331, Achn252681, Achn252751, Achn253821, Achn253911, Achn254271, Achn254421, Achn254571, Achn254891, Achn255661, Achn256111, Achn256201, Achn256491, Achn256641,
Achn257051, Achn257191, Achn257691, Achn257801, Achn258481, Achn258561, Achn258701, Achn259551, Achn259811, Achn260871, Achn261331, Achn261831, Achn262741, Achn262751, Achn263081, Achn263101, Achn263161, Achn263311, Achn263581, Achn264241, Achn264541, Achn264631, Achn265611, Achn265861, Achn265911,
Achn266521, Achn266531, Achn266721, Achn266891, Achn267021, Achn267091, Achn267121, Achn267241, Achn267251, Achn267411, Achn267641, Achn267761, Achn267931, Achn267971, Achn268101, Achn268171, Achn268431, Achn268571, Achn268681, Achn269041, Achn269091, Achn269221, Achn269381, Achn271251, Achn271371,
Achn271551, Achn271921, Achn272391, Achn272451, Achn272531, Achn272541, Achn272761, Achn272771, Achn272811, Achn272831, Achn272841, Achn272971, Achn273011, Achn273031, Achn273051, Achn273091, Achn273371, Achn273531, Achn273681, Achn273751, Achn273801, Achn273991, Achn274341, Achn274841, Achn275041,
Achn275071, Achn275251, Achn275511, Achn275541, Achn276311, Achn276791, Achn277471, Achn277731, Achn277831, Achn278141, Achn278431, Achn278641, Achn278911, Achn279201, Achn279371, Achn279381, Achn279731, Achn280231, Achn280291, Achn280441, Achn280471, Achn280531, Achn280731, Achn281831, Achn282241,
Achn282571, Achn282701, Achn282771, Achn283211, Achn283291, Achn283491, Achn283551, Achn283661, Achn283761, Achn283831, Achn283871, Achn283951, Achn284011, Achn284041, Achn284091, Achn284351, Achn285041, Achn285291, Achn285821, Achn285891, Achn286681, Achn286721, Achn287051, Achn287111, Achn287141,
Achn287311, Achn287481, Achn288911, Achn289141, Achn289291, Achn289321, Achn289361, Achn289681, Achn289881, Achn290001, Achn290021, Achn290201, Achn290361, Achn290651, Achn290771, Achn290901, Achn291261, Achn291441, Achn291921, Achn292051, Achn292151, Achn292341, Achn292571, Achn292781, Achn292811,
Achn292821, Achn293371, Achn293741, Achn293891, Achn294091, Achn294261, Achn294951, Achn295411, Achn296001, Achn296061, Achn296451, Achn296541, Achn296661, Achn297091, Achn297131, Achn297261, Achn297621, Achn297731, Achn297931, Achn297991, Achn298191, Achn298911, Achn299441, Achn299531, Achn299561,
Achn299571, Achn299581, Achn299591, Achn299621, Achn299681, Achn299871, Achn299881, Achn299931, Achn300041, Achn300091, Achn300111, Achn300161, Achn300291, Achn300641, Achn300801, Achn300811, Achn301281, Achn301621, Achn301861, Achn302011, Achn302251, Achn302461, Achn302881, Achn303031, Achn303111,
Achn303221, Achn303231, Achn303341, Achn303461, Achn303661, Achn303731, Achn303921, Achn303941, Achn304151, Achn304211, Achn304221, Achn305031, Achn305051, Achn305061, Achn305261, Achn305291, Achn305311, Achn305421, Achn305881, Achn306021, Achn306171, Achn306321, Achn306361, Achn306751, Achn306761,
Achn307541, Achn307691, Achn308001, Achn308051, Achn308081, Achn308151, Achn308201, Achn308241, Achn308261, Achn308401, Achn308661, Achn309101, Achn309191, Achn309441, Achn309511, Achn309931, Achn310031, Achn310061, Achn310651, Achn310841, Achn310881, Achn311031, Achn311071, Achn311441, Achn311611,
Achn311891, Achn311961, Achn312241, Achn312471, Achn312511, Achn312571, Achn313311, Achn313341, Achn313431, Achn313721, Achn314971, Achn315011, Achn315131, Achn315491, Achn315511, Achn315521, Achn316381, Achn316471, Achn316781, Achn316821, Achn316851, Achn316951, Achn317401, Achn317431, Achn317471,
Achn317601, Achn317661, Achn317971, Achn318051, Achn318241, Achn318341, Achn318741, Achn318781, Achn318891, Achn319091, Achn319521, Achn319761, Achn319951, Achn320071, Achn320081, Achn320201, Achn320221, Achn320841, Achn321091, Achn321141, Achn321151, Achn321341, Achn321631, Achn322091, Achn322801,
Achn322831, Achn322891, Achn322951, Achn323011, Achn323081, Achn323271, Achn323281, Achn323401, Achn323741, Achn323941, Achn324081, Achn324291, Achn324321, Achn324611, Achn324651, Achn324711, Achn325291, Achn325701, Achn326201, Achn326571, Achn326591, Achn326951, Achn327131, Achn327401, Achn327671,
Achn328081, Achn328771, Achn328791, Achn328881, Achn328931, Achn329071, Achn329081, Achn329171, Achn329251, Achn329461, Achn329471, Achn329841, Achn330491, Achn330681, Achn330701, Achn330811, Achn331361, Achn331521, Achn331551, Achn331711, Achn332081, Achn332131, Achn332271, Achn332591, Achn333411,
Achn333611, Achn333661, Achn333811, Achn333841, Achn334101, Achn334241, Achn334501, Achn334511, Achn334751, Achn334871, Achn335081, Achn335321, Achn335331, Achn335461, Achn335761, Achn336021, Achn336131, Achn336271, Achn336301, Achn336701, Achn336841, Achn336891, Achn336951, Achn337131, Achn337261,
Achn337771, Achn337811, Achn338351, Achn338491, Achn338531, Achn338551, Achn339501, Achn339611, Achn339771, Achn339821, Achn340071, Achn340541, Achn340921, Achn340961, Achn341351, Achn341381, Achn341501, Achn341981, Achn342131, Achn342191, Achn342271, Achn342371, Achn342481, Achn342831, Achn343101,
Achn343141, Achn343191, Achn344351, Achn344441, Achn344481, Achn344621, Achn344791, Achn345031, Achn345451, Achn345501, Achn345511, Achn346081, Achn346141, Achn346191, Achn346541, Achn346591, Achn346821, Achn346831, Achn346921, Achn347051, Achn347121, Achn347151, Achn347441, Achn347771, Achn348141,
Achn348201, Achn348351, Achn348631, Achn348901, Achn348991, Achn349091, Achn349551, Achn349971, Achn350021, Achn350671, Achn350891, Achn350931, Achn351251, Achn351431, Achn351631, Achn352321, Achn352501, Achn352741, Achn352811, Achn353311, Achn353361, Achn353411, Achn353561, Achn353591, Achn353611,
Achn353671, Achn353861, Achn354731, Achn354771, Achn354881, Achn355111, Achn355151, Achn355261, Achn355281, Achn355461, Achn355491, Achn355781, Achn355851, Achn355881, Achn356231, Achn356491, Achn356681, Achn356701, Achn356861, Achn357121, Achn357511, Achn358041, Achn358051, Achn358401, Achn358491,
Achn358621, Achn358921, Achn359471, Achn359481, Achn359531, Achn359591, Achn359661, Achn359851, Achn360351, Achn360561, Achn360791, Achn361001, Achn361701, Achn361771, Achn362571, Achn362621, Achn362851, Achn363581, Achn363881, Achn363961, Achn364131, Achn364191, Achn364571, Achn365001, Achn365121,
Achn365371, Achn365641, Achn365851, Achn365941, Achn365971, Achn366011, Achn366321, Achn366531, Achn366631, Achn366671, Achn366911, Achn367131, Achn367471, Achn367981, Achn368011, Achn368091, Achn368381, Achn368581, Achn368641, Achn368761, Achn368821, Achn368981, Achn369101, Achn369161, Achn369361,
Achn369641, Achn369801, Achn370001, Achn370131, Achn370281, Achn370711, Achn370721, Achn370801, Achn370991, Achn371031, Achn371401, Achn371621, Achn371771, Achn372481, Achn372551, Achn372611, Achn372871, Achn373061, Achn373261, Achn373391, Achn373411, Achn373471, Achn373601, Achn373641, Achn373771,
Achn373801, Achn373881, Achn374081, Achn374171, Achn374191, Achn374971, Achn374991, Achn375411, Achn375451, Achn376361, Achn376401, Achn376501, Achn376541, Achn376931, Achn376981, Achn377141, Achn377261, Achn377591, Achn377931, Achn377971, Achn378241, Achn378741, Achn378841, Achn379011, Achn379591,
Achn379861, Achn380091, Achn380281, Achn380361, Achn380371, Achn380441, Achn380651, Achn381001, Achn381211, Achn381321, Achn381881, Achn381901, Achn382281, Achn382471, Achn382491, Achn383071, Achn383121, Achn383131, Achn383341, Achn383351, Achn383561, Achn383621, Achn383681, Achn383691, Achn383741,
Achn383781, Achn383801, Achn383891, Achn383921, Achn384071, Achn384221, Achn384721, Achn384811, Achn384891, Achn384911, Achn384981, Achn385021, Achn386041, Achn386841, Achn386901, Achn387101, Achn387551, Achn387571, Achn387671, Achn388511, Achn388771, Achn388781, Achn388851, Achn389211, Achn389371,
Achn389491, Achn389581, Achn390051, Achn390311, Achn391111, Achn391181

Regulon: Achn379451 targets
